Organism: Candidatus Erwinia haradaeae. Proteins placed by automatic annotation (unreviewed entries).

Sub-pathway: 3-deoxy-D-manno-octulosonate from D-ribulose 5-phosphate
Step 2 of 3: 3-deoxy-8-phosphooctulonate synthase (EC 2.5.1.55). Genes: kdsA (ERCIPSTX3056_400, A0A451DJZ2)
  D-arabinose 5-phosphate + phosphoenolpyruvate + H2O = 3-deoxy-alpha-D-manno-2-octulosonate-8-phosphate + phosphate [RHEA:14053]
Step 3 of 3: 3-deoxy-manno-octulosonate-8-phosphatase (EC 3.1.3.45). Genes: kdsC (ERCIPSTX3056_632, A0A451DLR9)
  3-deoxy-alpha-D-manno-2-octulosonate-8-phosphate + H2O = 3-deoxy-alpha-D-manno-oct-2-ulosonate + phosphate [RHEA:11500]

Pathway: 3-deoxy-D-manno-octulosonate biosynthesis (carbohydrate biosynthesis) in Candidatus Erwinia haradaeae.
